Selenocysteinyl-tRNA(Sec) biosynthesis in Candidatus Pantoea deserta

Class: Aminoacyl-tRNA biosynthesis. Proteins placed by automatic annotation (unreviewed entries).

Sub-pathway: L-seryl-tRNA(Sec) from L-serine and tRNA(Sec)
Step 1 of 1: serine--tRNA ligase (EC 6.1.1.11). Genes: serS (BBB56_20785, A0A3N4NJ24)
  tRNA(Ser) + L-serine + ATP = L-seryl-tRNA(Ser) + AMP + diphosphate + H(+) [RHEA:12292]
  tRNA(Sec) + L-serine + ATP = L-seryl-tRNA(Sec) + AMP + diphosphate + H(+) [RHEA:42580]
